Reactions without an EC number in the metabolic network rhea_CHLRE of Chlamydomonas reinhardtii (Chlamydomonas smithii)

- H(+) (translocated) <=> H(+) [generic compartment 1]
- a 5-methyl-2'-deoxycytidine in DNA + L-ascorbate + O2 <=> a (8S,9S)-5-glyceryl-2'-deoxycytidine in DNA + CO2 + glyoxylate [generic compartment 1]. Genes: CHLRE_12g553400v5
- a 5-methyl-2'-deoxycytidine in DNA + L-ascorbate + O2 <=> a (8S,9R)-5-glyceryl-2'-deoxycytidine in DNA + CO2 + glyoxylate [generic compartment 1]. Genes: CHLRE_12g553400v5
